Galactose metabolism - Chryseobacterium glaciei
KEGG pathway chh00052
Organism: Chryseobacterium glaciei (Prokaryotes > Bacteria > Bacteroidota > Chryseobacterium)
Derived from the reference map by orthology, which does not show that the pathway is active here.
Class: Metabolism > Carbohydrate metabolism

Galactose degradation, Leloir pathway, galactose => alpha-D-glucose-1P (module M00632, partly present):
Step 1: D-Galactose <=> alpha-D-Galactose (R10619, EC 5.1.3.3). Catalysed by aldose 1-epimerase: A0O34_00200.
Step 2: alpha-D-Galactose => alpha-D-Galactose 1-phosphate. Reaction R01092. No gene is listed for this step.
Step 3: alpha-D-Galactose 1-phosphate + UDP-glucose <=> UDP-alpha-D-galactose + D-Glucose 1-phosphate. Reaction R00955. No gene is listed for this step.
Step 4: UDP-alpha-D-galactose <=> UDP-glucose. UDP-glucose <=> UDP-alpha-D-galactose (R00291, EC 5.1.3.2). Catalysed by UDP-glucose 4-epimerase: A0O34_01040.

Further reactions:
* D-Tagatose 6-phosphate <=> D-Tagatose 1,6-bisphosphate. D-Tagatose 6-phosphate + ATP <=> D-Tagatose 1,6-bisphosphate + ADP (R03236, EC 2.7.1.11). Catalysed by 6-phosphofructokinase 1: A0O34_12660.
* D-Tagatose 6-phosphate <=> D-Tagatose 1,6-bisphosphate. CTP + D-Tagatose 6-phosphate <=> CDP + D-Tagatose 1,6-bisphosphate (R03237, EC 2.7.1.11). Catalysed by 6-phosphofructokinase 1: A0O34_12660.
* D-Tagatose 6-phosphate <=> D-Tagatose 1,6-bisphosphate. UTP + D-Tagatose 6-phosphate <=> UDP + D-Tagatose 1,6-bisphosphate (R03238, EC 2.7.1.11). Catalysed by 6-phosphofructokinase 1: A0O34_12660.
* D-Tagatose 6-phosphate <=> D-Tagatose 1,6-bisphosphate. ITP + D-Tagatose 6-phosphate <=> IDP + D-Tagatose 1,6-bisphosphate (R03239, EC 2.7.1.11). Catalysed by 6-phosphofructokinase 1: A0O34_12660.
* alpha-D-Glucose <=> alpha-D-Glucose 6-phosphate. ATP + alpha-D-Glucose <=> ADP + alpha-D-Glucose 6-phosphate (R01786, EC 2.7.1.2). Catalysed by glucokinase: A0O34_02660; glucokinase: A0O34_09825.
* D-Glucose 1-phosphate <=> alpha-D-Glucose 6-phosphate (R00959, EC 5.4.2.2). Catalysed by phosphoglucomutase: A0O34_18885.
